Lipoprotein biosynthesis (diacylglyceryl transfer) in Cognatiyoonia sediminum

Class: Protein modification. Proteins placed by automatic annotation (unreviewed entries).

Member: phosphatidylglycerol--prolipoprotein diacylglyceryl transferase (EC 2.5.1.145). Genes: lgt (SAMN05444003_2937, A0A1M5SFE4)
  L-cysteinyl-[prolipoprotein] + a 1,2-diacyl-sn-glycero-3-phospho-(1'-sn-glycerol) = an S-1,2-diacyl-sn-glyceryl-L-cysteinyl-[prolipoprotein] + sn-glycerol 1-phosphate + H(+) [RHEA:56712]
